# Carbapenem biosynthesis - Methylogaea oryzae
KEGG pathway moz00332
Organism: Methylogaea oryzae (Prokaryotes > Bacteria > other Gammaproteobacteria > Methylogaea)
Genes are placed on KEGG's reference pathway by orthology. The organism may not use every step.
Only part of this genome's gene assignments is listed here.
Class: Metabolism > Biosynthesis of other secondary metabolites

Reactions
  L-Glutamate => L-Glutamyl 5-phosphate. ATP + L-Glutamate <=> ADP + L-Glutamyl 5-phosphate (R00239, EC 2.7.2.11). Catalysed by glutamate 5-kinase: proB (MoryE10_04170).
  L-Glutamyl 5-phosphate => L-Glutamate 5-semialdehyde. L-Glutamate 5-semialdehyde + Orthophosphate + NADP+ <=> L-Glutamyl 5-phosphate + NADPH + H+ (R03313, EC 1.2.1.41). Catalysed by glutamate-5-semialdehyde dehydrogenase: proA (MoryE10_33370).
